Organism: Populus trichocarpa
Source: MapMan bin assignment (PLAZA 5.0)

Genes assigned to this bin (2):
- LOC18101498 (uncharacterized LOC18101498)
- LOC7489356 (uncharacterized LOC7489356)

MapMan bin: RNA processing > pre-mRNA splicing > spliceosome-associated non-snRNP factor activities > splicing regulatory kinase (PRP4K)
Identifier: 16.2.6.8
Parent bin: RNA processing > pre-mRNA splicing > spliceosome-associated non-snRNP factor activities
